EMBL GEMs Pontibacter lucknowensis DM9: Folate Metabolism
Organism: Pontibacter lucknowensis DM9
10 reactions and 8 genes.
The model file names no subsystems; reactions are grouped by the subsystem or pathway that their identifiers have in BiGG, VMH, KEGG or MetaCyc, so a group may be only a fragment of its pathway.

1. Dihydrofolate reductase (DHFOR2)
   7,8-Dihydrofolate + Nicotinamide adenine dinucleotide phosphate <=> Nicotinamide adenine dinucleotide phosphate - reduced + Folate  (cytosol)
   Genes: WP_076422515.1

2. Formate-tetrahydrofolate ligase (FTHFLi), EC 6.3.4.3
   ATP + Formate + 5,6,7,8-Tetrahydrofolate => 10-Formyltetrahydrofolate + ADP + Phosphate  (cytosol)
   Genes: WP_007658144.1

3. Methenyltetrahydrofolate cyclohydrolase (MTHFC), EC 3.5.4.9
   H2O + 5,10-Methenyltetrahydrofolate <=> 10-Formyltetrahydrofolate + H+  (cytosol)
   Genes: WP_007658144.1

4. Glycolaldehyde dehydrogenase (GCALDD), EC 1.2.1.21
   Glycolaldehyde + H2O + Nicotinamide adenine dinucleotide => Glycolate + 2 H+ + Nicotinamide adenine dinucleotide - reduced  (cytosol)
   Genes: WP_076422436.1

5. 2-amino-4-hydroxy-6-hydroxymethyldihydropteridine diphosphokinase (HPPK)
   ATP + 2 Amino 4 hydroxy 6 hydroxymethyl 7 8 dihydropteridine => AMP + H+ + 2 Amino 4 hydroxy 6 hydroxymethyl 7 8 dihydropteridine diphosphate  (cytosol)
   Genes: WP_007652453.1

6. Dihydropteroate synthase (FOLD3), EC 2.5.1.15
   4-Aminobenzoate + 2 Amino 4 hydroxy 6 hydroxymethyl 7 8 dihydropteridine diphosphate => Dihydropteroate + Diphosphate  (cytosol)
   Genes: WP_076421123.1

7. Methylenetetrahydrofolate dehydrogenase (NADP) (MTHFD), EC 1.5.1.5
   5,10-Methylenetetrahydrofolate + Nicotinamide adenine dinucleotide phosphate <=> 5,10-Methenyltetrahydrofolate + Nicotinamide adenine dinucleotide phosphate - reduced  (cytosol)
   Genes: WP_007658144.1

8. Tetrahydrofolate aminomethyltransferase (THFAT), EC 2.1.2.10
   H2O + 5,10-Methenyltetrahydrofolate => 5-Formyltetrahydrofolate + H+  (cytosol)
   Genes: WP_076421492.1

9. Aminomethyltransferase (FOMETRi), EC 2.1.2.10
   5-Formyltetrahydrofolate + H+ => H2O + 5,10-Methenyltetrahydrofolate  (cytosol)
   Genes: WP_076421140.1

10. 5 10 methylenetetrahydrofolatereductase  NADPH (MTHFR3), EC 1.5.1.20
   2 H+ + 5,10-Methylenetetrahydrofolate + Nicotinamide adenine dinucleotide phosphate - reduced => 5-Methyltetrahydrofolate + Nicotinamide adenine dinucleotide phosphate  (cytosol)
   Genes: WP_076421365.1

Genes: WP_076422515.1, WP_076421123.1, WP_076421140.1, WP_007658144.1, WP_076422436.1, WP_007652453.1, WP_076421365.1, WP_076421492.1